Pantothenate and CoA biosynthesis - Mycobacterium kansasii ATCC 12478
KEGG pathway mkn00770
Organism: Mycobacterium kansasii ATCC 12478 (Prokaryotes > Bacteria > Actinomycetota > Mycobacterium)
The steps and any description are KEGG's general ones. This genome's genes are matched to them by orthology.
Only part of this genome's gene assignments is listed here.
Class: Metabolism > Metabolism of cofactors and vitamins

Pantothenate biosynthesis, valine/L-aspartate => pantothenate (module M00119, complete in this genome):
1. L-Valine <=> 3-Methyl-2-oxobutanoic acid. L-Valine + 2-Oxoglutarate <=> 3-Methyl-2-oxobutanoic acid + L-Glutamate (R01214, EC 2.6.1.42). Catalysed by branched-chain amino acid aminotransferase: MKAN_02965.
2. 3-Methyl-2-oxobutanoic acid => 2-Dehydropantoate. 5,10-Methylenetetrahydrofolate + 3-Methyl-2-oxobutanoic acid + H2O <=> Tetrahydrofolate + 2-Dehydropantoate (R01226, EC 2.1.2.11). Catalysed by 3-methyl-2-oxobutanoate hydroxymethyltransferase: MKAN_03105.
3. 2-Dehydropantoate <=> (R)-Pantoate. (R)-Pantoate + NADP+ <=> 2-Dehydropantoate + NADPH + H+ (R02472, EC 1.1.1.169). Catalysed by 2-dehydropantoate 2-reductase: MKAN_18620, MKAN_26355.
4. New starting compound: L-Aspartate => beta-Alanine. L-Aspartate <=> beta-Alanine + CO2 (R00489, EC 4.1.1.11). Catalysed by aspartate 1-decarboxylase: MKAN_12400.
5. (R)-Pantoate + beta-Alanine => Pantothenate. ATP + (R)-Pantoate + beta-Alanine <=> AMP + Diphosphate + Pantothenate (R02473, EC 6.3.2.1). Catalysed by pantoate--beta-alanine ligase: MKAN_12405.

Coenzyme A biosynthesis, pantothenate => CoA (module M00120, complete in this genome):
1. Pantothenate => D-4'-Phosphopantothenate. ATP + Pantothenate <=> ADP + D-4'-Phosphopantothenate (R03018, EC 2.7.1.33). Catalysed by type I pantothenate kinase: MKAN_08065; type III pantothenate kinase: MKAN_12395.
2. D-4'-Phosphopantothenate => (R)-4'-Phosphopantothenoyl-L-cysteine. CTP + D-4'-Phosphopantothenate + L-Cysteine <=> CMP + Diphosphate + (R)-4'-Phosphopantothenoyl-L-cysteine (R04231, EC 6.3.2.5). Catalysed by phosphopantothenoylcysteine decarboxylase / phosphopantothenate---cysteine ligase: MKAN_26645.
3. (R)-4'-Phosphopantothenoyl-L-cysteine => Pantetheine 4'-phosphate. (R)-4'-Phosphopantothenoyl-L-cysteine <=> Pantetheine 4'-phosphate + CO2 (R03269, EC 4.1.1.36). Catalysed by phosphopantothenoylcysteine decarboxylase / phosphopantothenate---cysteine ligase: MKAN_26645.
4. Pantetheine 4'-phosphate <=> Dephospho-CoA. ATP + Pantetheine 4'-phosphate <=> Diphosphate + Dephospho-CoA (R03035, EC 2.7.7.3). Catalysed by pantetheine-phosphate adenylyltransferase: coaD (MKAN_23745).
5. Dephospho-CoA => CoA. ATP + Dephospho-CoA <=> ADP + CoA (R00130, EC 2.7.1.24). Catalysed by dephospho-CoA kinase: coaE (MKAN_28035).

Further reactions:
* 3-Aminopropanal => beta-Alanine. 3-Aminopropanal + NAD+ + H2O <=> beta-Alanine + NADH + H+ (R00904, EC 1.2.1.3). Catalysed by aldehyde dehydrogenase (NAD+): MKAN_05790, MKAN_07165, MKAN_07650, MKAN_09825, MKAN_11260, MKAN_16070, MKAN_16665, MKAN_22845.
* Pantetheine 4'-phosphate <=> Dephospho-CoA. Dephospho-CoA + H2O <=> Pantetheine 4'-phosphate + AMP (R03036, EC 3.6.1.9). Catalysed by nucleoside triphosphate diphosphatase: MKAN_08475.
* CoA + Apo-[acyl-carrier protein] => Acyl-carrier protein + Adenosine 3',5'-bisphosphate. CoA + Apo-[acyl-carrier protein] <=> Adenosine 3',5'-bisphosphate + Acyl-carrier protein (R01625, EC 2.7.8.7). Catalysed by holo-[acyl-carrier protein] synthase: MKAN_05765.
* Pyruvate => (S)-2-Acetolactate. (S)-2-Acetolactate + CO2 <=> 2 Pyruvate (R00226, EC 2.2.1.6). Catalysed by acetolactate synthase I/II/III large subunit: MKAN_03030, MKAN_11705, MKAN_16720, MKAN_19875, MKAN_23525, MKAN_25710; acetolactate synthase I/III small subunit: MKAN_23530.
* (S)-2-Acetolactate => (R)-2,3-Dihydroxy-3-methylbutanoate. (R)-2,3-Dihydroxy-3-methylbutanoate + NADP+ <=> (S)-2-Acetolactate + NADPH + H+ (R04439, EC 1.1.1.86). Catalysed by ketol-acid reductoisomerase: MKAN_23535.
* (R)-2,3-Dihydroxy-3-methylbutanoate => 3-Methyl-2-oxobutanoic acid. (R)-2,3-Dihydroxy-3-methylbutanoate <=> 3-Methyl-2-oxobutanoic acid + H2O (R04441, EC 4.2.1.9). Catalysed by dihydroxy-acid dehydratase: MKAN_16375.
* Pantetheine => Pantetheine 4'-phosphate. ATP + Pantetheine <=> ADP + Pantetheine 4'-phosphate (R02971, EC 2.7.1.33). Catalysed by type I pantothenate kinase: MKAN_08065; type III pantothenate kinase: MKAN_12395.
* N-((R)-Pantothenoyl)-L-cysteine => (R)-4'-Phosphopantothenoyl-L-cysteine. ATP + N-((R)-Pantothenoyl)-L-cysteine <=> ADP + (R)-4'-Phosphopantothenoyl-L-cysteine (R04391, EC 2.7.1.33). Catalysed by type I pantothenate kinase: MKAN_08065; type III pantothenate kinase: MKAN_12395.

Modules complete in this genome:
* Valine/isoleucine biosynthesis, pyruvate => valine / 2-oxobutanoate => isoleucine (M00019)
* Pantothenate biosynthesis, valine/L-aspartate => pantothenate (M00119)
* Coenzyme A biosynthesis, pantothenate => CoA (M00120)
